One subsystem of EMBL GEMs Acidovorax delafieldii CCH4 A2, a genome-scale metabolic model of Acidovorax delafieldii CCH4 A2: 6 reactions and 9 genes.
The model file names no subsystems; reactions are grouped by the subsystem or pathway that their identifiers have in BiGG, VMH, KEGG or MetaCyc, so a group may be only a fragment of its pathway.

1. Alanine racemase, EC 5.1.1.1
   L-Alanine <-> D-Alanine  (cytosol)
   Genes: WP_060977371.1

2. L-alanine transaminase, EC 2.6.1.2
   2-Oxoglutarate + L-Alanine <-> L-Glutamate + Pyruvate  (cytosol)
   Genes: WP_060980279.1

3. Aspartate transaminase, EC 2.6.1.1
   2-Oxoglutarate + L-Aspartate <-> L-Glutamate + Oxaloacetate  (cytosol)
   Genes: WP_060978355.1 or WP_060979039.1 or WP_081097085.1

4. L-asparaginase, EC 3.5.1.38
   L-Asparagine + H2O -> L-Aspartate + Ammonium  (cytosol)
   Genes: WP_060980092.1

5. Asparagine synthase (glutamine-hydrolysing), EC 6.3.5.4
   L-Aspartate + ATP + L-Glutamine + H2O -> AMP + L-Asparagine + L-Glutamate + H+ + Diphosphate  (cytosol)
   Genes: WP_060980261.1

6. L-aspartate oxidase, EC 1.4.3.2
   L-Aspartate + H2O + O2 -> Hydrogen peroxide + Ammonium + Oxaloacetate  (cytosol)
   Genes: WP_060978182.1 or WP_060979350.1

Subsystem: Alanine and Aspartate Metabolism